# D-Amino acid metabolism - Chelonus insularis
KEGG pathway cins00470
Organism: Chelonus insularis (Eukaryotes > Animals > Insects > Hymenoptera)
The steps and any description are KEGG's general ones. This genome's genes are matched to them by orthology.
Class: Metabolism > Metabolism of other amino acids

Reactions
D-Aspartate => Oxaloacetate. D-Aspartate + H2O + Oxygen <=> Oxaloacetate + Ammonia + Hydrogen peroxide (R00359, EC 1.4.3.1). Catalysed by D-aspartate oxidase: Daao1 (118064456).
D-Glutamine => D-Glutamate. D-Glutamine + H2O <=> D-Glutamate + Ammonia (R01579, EC 3.5.1.2). Catalysed by glutaminase: GLS (118069634).
